AGORA2 Enterococcus cecorum DSM 20682: Thiamine metabolism
Organism: Enterococcus cecorum DSM 20682
7 reactions and 8 genes.

1. tRNA uracil 4-sulfurtransferase
   Adenylyl-[ThiS protein] + S-sulfanylcysteine-[IscS protein] + NADPH <=> AMP + HS-[IscS protein] + NADP+ + Thiocarboxy-[ThiS protein]  (cytosol)
   Genes: 1121864.4.1552_21.peg

2. thiazole phosphate synthesis
   ATP + L-cysteine + 1-deoxy-D-xylulose 5-phosphate + L-tyrosine => 4-Hydroxy-benzyl alcohol + 4-Methyl-5-(2-phosphoethyl)-thiazole + L-alanine + AMP + CO2 + H2O + H+ + Diphosphate  (cytosol)
   Genes: unknown genes and (g.29600.CDS.52 or g.29600.CDS.1467) and unknown gene

3. Thiamin Pyrophosphokinase (Ec 2.7.6.2)
   ATP + Thiamin => AMP + H+ + Thiamine diphosphate  (cytosol)
   Genes: g.29600.CDS.72

4. thiaminase, EC 3.5.99.2
   H2O + Thiamin => 4-Amino-5-hydroxymethyl-2-methylpyrimidine + 4-Methyl-5-(2-hydroxyethyl)-thiazole + H+  (cytosol)
   Genes: g.29600.CDS.949

5. hydroxymethylpyrimidine kinase (ATP), EC 2.7.1.49
   4-Amino-5-hydroxymethyl-2-methylpyrimidine + ATP => 4-Amino-2-methyl-5-phosphomethylpyrimidine + ADP + H+  (cytosol)
   Genes: 1121864.3.peg.1464

6. phosphomethylpyrimidine kinase, EC 2.7.4.7
   4-Amino-2-methyl-5-phosphomethylpyrimidine + ATP => 2-Methyl-4-amino-5-hydroxymethylpyrimidine diphosphate + ADP  (cytosol)
   Genes: 1121864.4.61_18.peg

7. thiamine-phosphate kinase, EC 2.7.4.16
   ATP + Thiamin monophosphate => ADP + Thiamine diphosphate  (cytosol)
   Genes: g.29600.CDS.1262